MapMan bin: DNA damage response > DNA-protein crosslink (DPC) repair > tyrosyl-DNA phosphodiesterase (TDP1)
Species: Citrus clementina
Database: MapMan bin assignment (PLAZA 5.0)
Identifier: 14.10.1
Parent bin: DNA damage response > DNA-protein crosslink (DPC) repair

Genes assigned to this bin (1):
- LOC18052485 (tyrosyl-DNA phosphodiesterase 1)
